One subsystem of EMBL GEMs Streptomyces pristinaespiralis HCCB 10218, a genome-scale metabolic model of Streptomyces pristinaespiralis HCCB 10218: 5 reactions and 4 genes.
The model file names no subsystems; reactions are grouped by the subsystem or pathway that their identifiers have in BiGG, VMH, KEGG or MetaCyc, so a group may be only a fragment of its pathway.

reaction | equation | compartment | EC | gene rule | PMID
Glucan hydrolysis by beta-1,4- and beta-1,3 glucosidase | 3 H2O + Beta-1,3/1,4-glucan (Barley, n=4, Glc beta1->3,4 Glc) -> 4 D-Glucose | cytosol | - | H3L99_RS03520 [WP_005320907_1] or H3L99_RS34705 [WP_037772968_1] or H3L99_RS32730 [WP_053556695_1] | -
Glucan hydrolysis by beta-1,4- and beta-1,3 glucosidase | 5 H2O + Beta-1,3/1,4-glucan (Barley, n=6, Glc beta1->3,4 Glc) -> 6 D-Glucose | cytosol | - | H3L99_RS03520 [WP_005320907_1] or H3L99_RS34705 [WP_037772968_1] or H3L99_RS32730 [WP_053556695_1] | -
Glucan hydrolysis by beta-1,4- and beta-1,3 glucosidase | 249 H2O + Beta-1,3/1,4-glucan (Barley, n=1500, Glc beta1->3,4 Glc) -> 250 Beta-1,3/1,4-glucan (Barley, n=6, Glc beta1->3,4 Glc) | extracellular space | - | WP_053557828.1 | -
Glucan hydrolysis by beta-1,4- and beta-1,3 glucosidase | 309 H2O + Beta-1,3/1,4-glucan (Barley, n=1500, Glc beta1->3,4 Glc) -> 180 Beta-1,3/1,4-glucan (Barley, n=4, Glc beta1->3,4 Glc) + 130 Beta-1,3/1,4-glucan (Barley, n=6, Glc beta1->3,4 Glc) | extracellular space | - | WP_053557828.1 | -
Glucan hydrolysis by beta-1,4- and beta-1,3 glucosidase | 374 H2O + Beta-1,3/1,4-glucan (Barley, n=1500, Glc beta1->3,4 Glc) -> 375 Beta-1,3/1,4-glucan (Barley, n=4, Glc beta1->3,4 Glc) | extracellular space | - | WP_053557828.1 | -

Subsystem: Glucan Metabolism